Organism: Acaryochloris thomasi RCC1774. Proteins placed by automatic annotation (unreviewed entries).

Other members. Genes: C1752_01465 (A0A2W1JLJ7)

Pathway: UDP-alpha-D-xylose biosynthesis (nucleotide-sugar biosynthesis) in Acaryochloris thomasi RCC1774.
